Pathway: Flagellar assembly - Arcobacter suis
KEGG pathway asui02040
Organism: Arcobacter suis (Prokaryotes > Bacteria > Campylobacterota > Arcobacter)
The steps and any description are KEGG's general ones. This genome's genes are matched to them by orthology.
Class: Cellular Processes > Cell motility

Genes:
fliE (ASUIS_2161): flagellar proximal rod protein FliE [K02408]
fliF (ASUIS_2178): flagellar inner membrane MS-ring protein FliF [K02409]
fliG (ASUIS_2177): flagellar motor switch C-ring protein FliG [K02410]
fliH (ASUIS_2176): flagellar export apparatus, cytoplasmic ATPase complex, FliH component [K02411]
fliI (ASUIS_2155): flagellar export apparatus, cytoplasmic ATPase complex, FliI component [K02412; EC 7.4.2.8]
fliL (ASUIS_0282): flagellar motor-associated protein FliL [K02415]
fliM (ASUIS_0276): flagellar motor switch C-ring protein FliM [K02416]
fliY (ASUIS_2168): flagellar motor switch C-ring protein FliY [K02417]
fliN (ASUIS_2175): flagellar motor switch C-ring protein FliN [K02417]
fliP (ASUIS_1558): flagellar export apparatus, transmembrane gate complex, FliP component [K02419]
fliQ (ASUIS_0279): flagellar export apparatus, transmembrane gate complex, FliQ component [K02420]
fliR (ASUIS_2158): flagellar export apparatus, transmembrane gate complex, FliR component [K02421]
flhA (ASUIS_2153): flagellar export apparatus, transmembrane gate complex, FlhA component [K02400]
flhB (ASUIS_2157): flagellar export apparatus, transmembrane gate complex, FlhB component [K02401]
flgB (ASUIS_2179): flagellar proximal rod protein FlgB [K02387]
flgC (ASUIS_2160): flagellar proximal rod protein FlgC [K02388]
ASUIS_1276: flagellar hook assembly protein FlgD [K02389]
flgD (ASUIS_2174): flagellar hook assembly protein [K02389]
ASUIS_1277: flagellar hook protein, epsilonproteobacterial variant [K02390]
flgE2 (ASUIS_2172): flagellar hook protein, epsilonproteobacterial variant [K02390]
flgE (ASUIS_2173): flagellar hook protein [K02390]
flgG (ASUIS_2180): flagellar distal rod protein FlgG [K02391]
flgF (ASUIS_2183): flagellar distal rod protein FlgF [K02392]
flgH (ASUIS_0284): flagellar outer membrane L-ring protein FlgH [K02393]
flgI (ASUIS_0277): flagellar peptidoglycan-localized P-ring protein FlgI [K02394]
ASUIS_2167: putative flagellar rod assembly protein FlgJ [K02395]
ASUIS_1280: proximal flagellar hook-filament junction protein FlgK [K02396]
flgK (ASUIS_0285): proximal flagellar hook-filament junction protein [K02396]
ASUIS_1278: distal flagellar hook-filament junction protein FlgL [K02397]
flgL (ASUIS_2154): distal flagellar hook-filament junction protein [K02397]
ASUIS_1183: putative flagellar protein [K02406]
fla (ASUIS_2450): flagellin [K02406]
ASUIS_1281: flagellar filament cap protein FliD [K02407]
fliD (ASUIS_0286): flagellar filament cap protein [K02407]
fliS (ASUIS_0287): flagellar chaperone FliS [K02422]
motA (ASUIS_2217): flagellar motor stator protein [K02556]
motB (ASUIS_2216): flagellar motor stator protein [K02557]
ASUIS_0369: OmpA domain-containing protein [K02557]
rpoD (ASUIS_1150): RNA polymerase sigma70 factor [K03086]
rpoN (ASUIS_0031): RNA polymerase sigma54 factor [K03092]
